Organism: Pseudonocardia ammonioxydans. Proteins placed by automatic annotation (unreviewed entries).

Sub-pathway: (S)-tetrahydrodipicolinate from L-aspartate
Step 1 of 4: aspartate kinase (EC 2.7.2.4). Genes: SAMN05216207_1014130 (A0A1I4Z6Q5)
  L-aspartate + ATP = 4-phospho-L-aspartate + ADP [RHEA:23776]
Step 2 of 4: aspartate-semialdehyde dehydrogenase (EC 1.2.1.11). Genes: asd (SAMN05216207_1014129, A0A1I4Z7I4)
  L-aspartate 4-semialdehyde + phosphate + NADP(+) = 4-phospho-L-aspartate + NADPH + H(+) [RHEA:24284]
Step 3 of 4: 4-hydroxy-tetrahydrodipicolinate synthase (EC 4.3.3.7). Genes: dapA (SAMN05216207_1002260, A0A1I4TER8), dapA (SAMN05216207_102940, A0A1I5E5S0)
  L-aspartate 4-semialdehyde + pyruvate = (2S,4S)-4-hydroxy-2,3,4,5-tetrahydrodipicolinate + H2O + H(+) [RHEA:34171]
Step 4 of 4: 4-hydroxy-tetrahydrodipicolinate reductase (EC 1.17.1.8). Genes: dapB (SAMN05216207_1002248, A0A1I4TE43)
  (S)-2,3,4,5-tetrahydrodipicolinate + NADP(+) + H2O = (2S,4S)-4-hydroxy-2,3,4,5-tetrahydrodipicolinate + NADPH + H(+) [RHEA:35331]
  (S)-2,3,4,5-tetrahydrodipicolinate + NAD(+) + H2O = (2S,4S)-4-hydroxy-2,3,4,5-tetrahydrodipicolinate + NADH + H(+) [RHEA:35323]

Sub-pathway: LL-2,6-diaminopimelate from (S)-tetrahydrodipicolinate (succinylase route)
Step 1 of 3: 2,3,4,5-tetrahydropyridine-2,6-dicarboxylate N-succinyltransferase (EC 2.3.1.117). Genes: dapD (SAMN05216207_1005144, A0A1I4V340)
  (S)-2,3,4,5-tetrahydrodipicolinate + succinyl-CoA + H2O = (S)-2-succinylamino-6-oxoheptanedioate + CoA [RHEA:17325]

Sub-pathway: DL-2,6-diaminopimelate from LL-2,6-diaminopimelate
Step 1 of 1: diaminopimelate epimerase (EC 5.1.1.7). Genes: dapF (SAMN05216207_1002326, A0A1I4TJL4)
  (2S,6S)-2,6-diaminopimelate = meso-2,6-diaminopimelate [RHEA:15393]

Sub-pathway: L-lysine from DL-2,6-diaminopimelate
Step 1 of 1: diaminopimelate decarboxylase (EC 4.1.1.20). Genes: lysA (SAMN05216207_1019102, A0A1I5B6P1)
  meso-2,6-diaminopimelate + H(+) = L-lysine + CO2 [RHEA:15101]

Pathway: L-lysine biosynthesis via DAP pathway (amino-acid biosynthesis) in Pseudonocardia ammonioxydans.
